Circadian rhythm - plant - Prunus avium (sweet cherry)
KEGG pathway pavi04712
Organism: Prunus avium (sweet cherry) (Eukaryotes > Plants > Eudicots > Rose family)
Derived from the reference map by orthology, which does not show that the pathway is active here.
Class: Organismal Systems > Environmental adaptation

The circadian system is an endogenous rhythm with the period of about 24 hours to provide temporal organization of biological activity. In Arabidopsis the circadian oscillator at the core of this system is composed of the interlocked feedback loop formed by the major transcriptional factors CCA1 (circadian clock associated), LHY (late elongated hypocotyl) and TOC1 (timing of cab), a pseudo response regulator (PRR). The morning-expressed CCA1/LHY Myb transcription factors suppress TOC1 expression by binding to its promoter. Moreover, CCA1/LHY activates the expression of PRR7/9 in the morning and then PRR7/9 repress the transcription of CCA1/LHY during the rest of the day. By contrast, the evening-expressed TOC1 activates the expression of CCA1/LHY.

Interactions and regulation (reference wiring, genes placed by orthology):
* The complex of 110771141 [PHYB] + PIF3 induces expression of LHY/110764006 [LHY].
* LHY/110764006 [LHY] represses expression of 110762312 [TOC1]/110762404 [TOC1] and 110758357 [TCP21].
* 110762312 [TOC1]/110762404 [TOC1] inhibits 110758357 [TCP21].
* 110762312 [TOC1]/110762404 [TOC1] represses expression of GI.
* PIF3 binds 110771141 [PHYB].
* ELF3/110769921 [ELF3] inhibits 110771141 [PHYB].
* 110771141 [PHYB] changes state to 110771141 [PHYB].
* PRR7 represses expression of LHY/110764006 [LHY].
* PRR5/110764052 [PRR5] represses expression of LHY/110764006 [LHY].
* PHYA changes state to PHYA.
* PIF3 binds PHYA.
* CRY1/CRY2 inhibits the complex of RUP1 group (RUP1, 110747865 [RFWD2], 110748438 [RFWD2], 110764510 [RFWD2]) + ELF3/110769921 [ELF3] and the complex of RUP1 group + SPA2/SPA4/110751782 [SPA1_2].
* The complex of RUP1 group + SPA2/SPA4/110751782 [SPA1_2] inhibits HYH/HY5 by ubiquitination.
* The complex of RUP1 group + ELF3/110769921 [ELF3] inhibits GI by ubiquitination.
* GI activates the complex of FKF1 + GI and the complex of ZTL + GI.
* GI induces expression of COL2.
* The complex of ZTL + GI inhibits 110762312 [TOC1]/110762404 [TOC1] by ubiquitination.
* COL2 induces expression of FT.

Genes:
* 110771141: phytochrome [K12121]
* PHYA (110770574): phytochrome [K12120]
* PIF3 (110770588): transcription factor PIF3 isoform X1 [K12126]
* ELF3 (110744818): protein EARLY FLOWERING 3 [K12125]
* 110769921: ELF3-like protein 2 [K12125]
* PRR7 (110767231): two-component response regulator-like APRR7 isoform X1 [K12129]
* PRR5 (110749639): two-component response regulator-like APRR5 [K12130]
* 110764052: two-component response regulator-like APRR9 isoform X1 [K12130]
* 110764006: protein LHY-like isoform X1 [K12133]
* LHY (110764063): protein LHY isoform X1 [K12133]
* 110744892: casein kinase II subunit alpha-2-like [K03097; EC 2.7.11.1]
* 110747554: casein kinase II subunit alpha-4, chloroplastic [K03097; EC 2.7.11.1]
* 110753057: casein kinase II subunit alpha-2 [K03097; EC 2.7.11.1]
* 110772476: casein kinase II subunit alpha-like [K03097; EC 2.7.11.1]
* 110754540: casein kinase II subunit beta-1-like isoform X1 [K03115]
* 110764165: putative casein kinase II subunit beta-4 [K03115]
* 110768858: casein kinase II subunit beta-2-like [K03115]
* 110758357: transcription factor TCP7-like [K16221]
* 110762312: two-component response regulator-like APRR1 [K12127]
* 110762404: two-component response regulator-like APRR1 [K12127]
* ZTL (110753436): adagio protein 1 [K12115]
* GI (110760279): protein GIGANTEA isoform X1 [K12124]
* 110747066: polyketide synthase 5 [K00660; EC 2.3.1.74]
* 110758924: chalcone synthase 2-like [K00660; EC 2.3.1.74]
* CRY1 (110759526): cryptochrome-1 isoform X1 [K12118]
* CRY2 (110748985): cryptochrome-1 [K12119]
* 110747865: WD repeat-containing protein RUP2-like [K10143; EC 2.3.2.27]
* 110748438: E3 ubiquitin-protein ligase COP1-like [K10143; EC 2.3.2.27]
* 110764510: E3 ubiquitin-protein ligase COP1-like isoform X1 [K10143; EC 2.3.2.27]
* RUP1 (110767612): WD repeat-containing protein RUP2 [K10143; EC 2.3.2.27]
* FKF1 (110762722): adagio protein 3 [K12116]
* COL2 (110759758): zinc finger protein CONSTANS-LIKE 2 [K12135]
* FT (110748470): protein HEADING DATE 3A [K16223]
* 110751782: protein SUPPRESSOR OF PHYA-105 1-like isoform X1 [K16240]
* SPA2 (110760624): protein SPA1-RELATED 2 [K16240]
* SPA4 (110773319): protein SPA1-RELATED 3 [K26557]
* HYH (110755375): transcription factor HY5-like isoform X1 [K16241]
* HY5 (110768254): transcription factor HY5 [K16241]
